# Pyrimidine metabolism - Novosphingobium pentaromativorans
KEGG pathway npn00240
Organism: Novosphingobium pentaromativorans (Prokaryotes > Bacteria > Alphaproteobacteria > Novosphingobium)
Projected from a reference pathway through KEGG orthologs, so not all of it need apply to this organism.
Class: Metabolism > Nucleotide metabolism

Pyrimidine deoxyribonucleotide biosynthesis, UDP => dTTP (module M00938, complete in this genome)
(1) UDP => dUDP. dUDP + Thioredoxin disulfide + H2O <=> Thioredoxin + UDP (R02018, EC 1.17.4.1). Catalysed by ribonucleoside-diphosphate reductase alpha chain: JI59_12855; ribonucleoside-diphosphate reductase beta chain: JI59_12875.
(2) dUDP <=> dUTP. ATP + dUDP <=> ADP + dUTP (R02331, EC 2.7.4.6). Catalysed by nucleoside-diphosphate kinase: ndk (JI59_18125).
(3) dUTP => dUMP. dUTP + H2O <=> dUMP + Diphosphate (R02100, EC 3.6.1.23). Catalysed by dUTP diphosphatase: JI59_13495.
(4) dUMP => dTMP. dUMP + 5,10-Methylenetetrahydrofolate <=> Dihydrofolate + dTMP (R02101, EC 2.1.1.45). Catalysed by thymidylate synthase: JI59_02110.
(5) dTMP => dTDP. ATP + dTMP <=> ADP + dTDP (R02094, EC 2.7.4.9). Catalysed by dTMP kinase: JI59_03600.
(6) dTDP <=> dTTP. ATP + dTDP <=> ADP + dTTP (R02093, EC 2.7.4.6). Catalysed by nucleoside-diphosphate kinase: ndk.

Pyrimidine ribonucleotide biosynthesis, UMP => UDP/UTP,CDP/CTP (module M00052, complete in this genome)
(1) UMP <=> UDP. ATP + UMP <=> ADP + UDP (R00158, EC 2.7.4.22). Catalysed by uridylate kinase: pyrH (JI59_05635).
(2) UDP <=> UTP. ATP + UDP <=> ADP + UTP (R00156, EC 2.7.4.6). Catalysed by nucleoside-diphosphate kinase: ndk.
(3) UTP => CTP. ATP + UTP + Ammonia <=> ADP + Orthophosphate + CTP (R00571, EC 6.3.4.2). Catalysed by CTP synthase: JI59_03100. Alternatively: ATP + UTP + L-Glutamine + H2O <=> ADP + Orthophosphate + CTP + L-Glutamate (R00573, EC 6.3.4.2). Catalysed by CTP synthase: JI59_03100.
(4) CTP <=> CDP. ATP + CDP <=> ADP + CTP (R00570, EC 2.7.4.6). Catalysed by nucleoside-diphosphate kinase: ndk.

Deoxyribonucleotide biosynthesis, ADP/GDP/CDP/UDP => dATP/dGTP/dCTP/dUTP (module M00053, complete in this genome)
(1) ADP => dADP. dADP + Thioredoxin disulfide + H2O <=> Thioredoxin + ADP (R02017, EC 1.17.4.1). Catalysed by ribonucleoside-diphosphate reductase alpha chain: JI59_12855; ribonucleoside-diphosphate reductase beta chain: JI59_12875.
(2) dADP => dATP. ATP + dADP <=> ADP + dATP (R01137, EC 2.7.4.6). Catalysed by nucleoside-diphosphate kinase: ndk.
(3) New starting compound: GDP => dGDP. dGDP + Thioredoxin disulfide + H2O <=> GDP + Thioredoxin (R02019, EC 1.17.4.1). Catalysed by ribonucleoside-diphosphate reductase alpha chain: JI59_12855; ribonucleoside-diphosphate reductase beta chain: JI59_12875.
(4) dGDP => dGTP. ATP + dGDP <=> ADP + dGTP (R01857, EC 2.7.4.6). Catalysed by nucleoside-diphosphate kinase: ndk.
(5) New starting compound: CDP => dCDP. dCDP + Thioredoxin disulfide + H2O <=> Thioredoxin + CDP (R02024, EC 1.17.4.1). Catalysed by ribonucleoside-diphosphate reductase alpha chain: JI59_12855; ribonucleoside-diphosphate reductase beta chain: JI59_12875.
(6) dCDP <=> dCTP. ATP + dCDP <=> ADP + dCTP (R02326, EC 2.7.4.6). Catalysed by nucleoside-diphosphate kinase: ndk.
(7) New starting compound: UDP => dUDP. Reaction R02018 (JI59_12855, JI59_12875), as in step 1 of module M00938.
(8) dUDP <=> dUTP. Reaction R02331 (ndk), as in step 2 of module M00938.

De novo pyrimidine biosynthesis, glutamine (+ PRPP) => UMP (module M00051, partly present)
(1) L-Glutamine => Carbamoyl phosphate. 2 ATP + L-Glutamine + HCO3- + H2O <=> 2 ADP + Orthophosphate + L-Glutamate + Carbamoyl phosphate (R00575, EC 6.3.5.5). Catalysed by carbamoyl-phosphate synthase large subunit: JI59_00660; carbamoyl-phosphate synthase small subunit: JI59_00650.
(2) Carbamoyl phosphate => N-Carbamoyl-L-aspartate. Carbamoyl phosphate + L-Aspartate <=> Orthophosphate + N-Carbamoyl-L-aspartate (R01397, EC 2.1.3.2). Catalysed by aspartate carbamoyltransferase catalytic subunit: JI59_06965, pyrB (JI59_16580).
(3) N-Carbamoyl-L-aspartate <=> (S)-Dihydroorotate. (S)-Dihydroorotate + H2O <=> N-Carbamoyl-L-aspartate (R01993, EC 3.5.2.3). Catalysed by dihydroorotase: JI59_09330, JI59_16575.
(4) (S)-Dihydroorotate <=> Orotate. (S)-Dihydroorotate + Quinone <=> Orotate + Hydroquinone (R01868, EC 1.3.5.2). Catalysed by dihydroorotate dehydrogenase: JI59_11910.
(5) Orotate + 5-Phospho-alpha-D-ribose 1-diphosphate <=> Orotidine 5'-phosphate. Orotidine 5'-phosphate + Diphosphate <=> Orotate + 5-Phospho-alpha-D-ribose 1-diphosphate (R01870, EC 2.4.2.10). Catalysed by orotate phosphoribosyltransferase: JI59_09465.
(6) Orotidine 5'-phosphate => UMP. Orotidine 5'-phosphate <=> UMP + CO2 (R00965, EC 4.1.1.23). Catalysed by orotidine-5'-phosphate decarboxylase: JI59_01470.

Further reactions
  3-Ureidopropionate => beta-Alanine. 3-Ureidopropionate + H2O <=> beta-Alanine + CO2 + Ammonia (R00905, EC 3.5.1.6). Catalysed by beta-ureidopropionase / N-carbamoyl-L-amino-acid hydrolase: JI59_06980.
  (R)-3-Ureidoisobutyrate => (R)-3-Amino-2-methylpropanoate. (R)-3-Ureidoisobutyrate + H2O <=> (R)-3-Amino-2-methylpropanoate + CO2 + Ammonia (R04666, EC 3.5.1.6). Catalysed by beta-ureidopropionase / N-carbamoyl-L-amino-acid hydrolase: JI59_06980.
  Uracil => (Z)-3-Ureidoacrylate peracid. Uracil + Reduced FMN + Oxygen <=> (Z)-3-Ureidoacrylate peracid + FMN (R09936, EC 1.14.99.46). Catalysed by pyrimidine oxygenase: JI59_06555; flavin reductase: JI59_12640.
  UMP => Uridine. UMP + H2O <=> Uridine + Orthophosphate (R00963, EC 3.1.3.5). Catalysed by 5'-nucleotidase: JI59_10010; 5'/3'-nucleotidase: JI59_24865, JI59_16135.
  dUMP => dUDP. ATP + dUMP <=> ADP + dUDP (R02098, EC 2.7.4.9). Catalysed by dTMP kinase: JI59_03600.
  dUMP => Deoxyuridine. dUMP + H2O <=> Deoxyuridine + Orthophosphate (R02102, EC 3.1.3.5). Catalysed by 5'-nucleotidase: JI59_10010; 5'/3'-nucleotidase: JI59_24865, JI59_16135.
  Deoxyuridine => dUMP. ATP + Deoxyuridine <=> ADP + dUMP (R02099, EC 2.7.1.21). Catalysed by thymidine kinase: JI59_06280.
  Deoxyuridine <=> Uracil. Deoxyuridine + Orthophosphate <=> Uracil + 2-Deoxy-D-ribose 1-phosphate (R02484, EC 2.4.2.4). Catalysed by thymidine phosphorylase: JI59_20140, JI59_04985, JI59_23540.
  dTMP => Thymidine. dTMP + H2O <=> Thymidine + Orthophosphate (R01569, EC 3.1.3.5). Catalysed by 5'-nucleotidase: JI59_10010; 5'/3'-nucleotidase: JI59_24865, JI59_16135.
  Thymidine => dTMP. ATP + Thymidine <=> ADP + dTMP (R01567, EC 2.7.1.21). Catalysed by thymidine kinase: JI59_06280.
  Thymidine <=> Thymine + 2-Deoxy-D-ribose 1-phosphate. Thymidine + Orthophosphate <=> Thymine + 2-Deoxy-D-ribose 1-phosphate (R01570, EC 2.4.2.4). Catalysed by thymidine phosphorylase: JI59_20140, JI59_04985, JI59_23540.
  dTTP => dTMP. dTTP + H2O <=> dTMP + Diphosphate (R11323, EC 3.6.1.9, 3.6.1.-). Catalysed by nucleoside triphosphate diphosphatase: mazG (JI59_03570); nucleoside triphosphate pyrophosphatase: JI59_02275, JI59_11625.
  UTP => UMP. UTP + H2O <=> UMP + Diphosphate (R00662, EC 3.6.1.9, 3.6.1.-). Catalysed by nucleoside triphosphate diphosphatase: mazG; nucleoside triphosphate pyrophosphatase: JI59_02275, JI59_11625.
  UTP => 3',5'-Cyclic UMP. UTP <=> 3',5'-Cyclic UMP + Diphosphate (R12998, EC 4.6.1.26). Catalysed by uridylate cyclase: JI59_05180.
  CTP => CMP. CTP + H2O <=> CMP + Diphosphate (R00515, EC 3.6.1.9, 3.6.1.-). Catalysed by nucleoside triphosphate diphosphatase: mazG; nucleoside triphosphate pyrophosphatase: JI59_02275, JI59_11625.
  Cytosine => Uracil. Cytosine + H2O <=> Uracil + Ammonia (R00974, EC 3.5.4.1). Catalysed by cytosine/creatinine deaminase: JI59_13800.
  CMP => Cytidine. CMP + H2O <=> Cytidine + Orthophosphate (R00511, EC 3.1.3.5). Catalysed by 5'-nucleotidase: JI59_10010; 5'/3'-nucleotidase: JI59_24865, JI59_16135.
  CMP <=> CDP. ATP + CMP <=> ADP + CDP (R00512, EC 2.7.4.25). Catalysed by CMP/dCMP kinase: JI59_05745, JI59_20595.
  dCMP => Deoxycytidine. dCMP + H2O <=> Deoxycytidine + Orthophosphate (R01664, EC 3.1.3.5). Catalysed by 5'-nucleotidase: JI59_10010; 5'/3'-nucleotidase: JI59_24865, JI59_16135.
  dCMP <=> dCDP. ATP + dCMP <=> ADP + dCDP (R01665, EC 2.7.4.25). Catalysed by CMP/dCMP kinase: JI59_05745, JI59_20595.
  2'-Deoxy-5-hydroxymethylcytidine-5'-diphosphate => 2'-Deoxy-5-hydroxymethylcytidine-5'-triphosphate. 2'-Deoxy-5-hydroxymethylcytidine-5'-diphosphate + ATP <=> 2'-Deoxy-5-hydroxymethylcytidine-5'-triphosphate + ADP (R00139, EC 2.7.4.6). Catalysed by nucleoside-diphosphate kinase: ndk.
  Deoxycytidine => Deoxyuridine. Deoxycytidine + H2O <=> Deoxyuridine + Ammonia (R02485, EC 3.5.4.5). Catalysed by cytidine deaminase: JI59_16990.
  dCTP => dUTP. dCTP + H2O <=> dUTP + Ammonia (R02325, EC 3.5.4.13). Catalysed by dCTP deaminase: dcd (JI59_09570).
  Cytidine => Uridine. Cytidine + H2O <=> Uridine + Ammonia (R01878, EC 3.5.4.5). Catalysed by cytidine deaminase: JI59_16990.
  5-Methylcytosine => Thymine. 5-Methylcytosine + H2O <=> Thymine + Ammonia (R01411, EC 3.5.4.1). Catalysed by cytosine/creatinine deaminase: JI59_13800.
  3'-UMP => Uridine. 3'-UMP + H2O <=> Uridine + Orthophosphate (R01877, EC 3.1.3.6). Catalysed by 5'/3'-nucleotidase: JI59_24865, JI59_16135.
  3'-CMP => Cytidine. 3'-CMP + H2O <=> Cytidine + Orthophosphate (R02370, EC 3.1.3.6). Catalysed by 5'/3'-nucleotidase: JI59_24865, JI59_16135.

Modules complete in this genome
  Pyrimidine ribonucleotide biosynthesis, UMP => UDP/UTP,CDP/CTP (M00052)
  Deoxyribonucleotide biosynthesis, ADP/GDP/CDP/UDP => dATP/dGTP/dCTP/dUTP (M00053)
  Pyrimidine deoxyribonucleotide biosynthesis, UDP => dTTP (M00938)
